XMP biosynthesis via de novo pathway in Photobacterium sanctipauli

Class: Purine metabolism. Proteins placed by automatic annotation (unreviewed entries).

Sub-pathway: XMP from IMP
Step 1 of 1: IMP dehydrogenase (EC 1.1.1.205). Genes: guaB (C9I98_12170, A0A2T3NTT4)
  IMP + NAD(+) + H2O = XMP + NADH + H(+) [RHEA:11708]
